A KEGG organism pathway
Organism: Thermodesulfovibrio obliviosus (Prokaryotes > Bacteria > Nitrospirota > Thermodesulfovibrio)
Genes are placed on KEGG's reference pathway by orthology. The organism may not use every step.
Only part of this genome's gene assignments is listed here.

[Reaction sequence 1 (genes listed for only part of it)]
1. Chorismate => 3-[(1-Carboxyvinyl)oxy]benzoate. Chorismate <=> 3-[(1-Carboxyvinyl)oxy]benzoate + H2O (R10666, EC 4.2.1.151). Catalysed by chorismate dehydratase: V4D31_08075.
2. 3-[(1-Carboxyvinyl)oxy]benzoate => 6-Amino-6-deoxyfutalosine. S-Adenosyl-L-methionine + 3-[(1-Carboxyvinyl)oxy]benzoate + H2O <=> 6-Amino-6-deoxyfutalosine + L-Methionine + HCO3- (R10667, EC 2.5.1.120). Catalysed by aminodeoxyfutalosine synthase: mqnE (V4D31_08045).
3. 6-Amino-6-deoxyfutalosine => Futalosine. Reaction R10695.
4. Futalosine => Dehypoxanthine futalosine. Futalosine + H2O <=> Dehypoxanthine futalosine + Hypoxanthine (R08587, EC 3.2.2.26). Catalysed by futalosine hydrolase: mqnB (V4D31_03985).
5. Dehypoxanthine futalosine => Cyclic dehypoxanthine futalosine. Dehypoxanthine futalosine + S-Adenosyl-L-methionine <=> Cyclic dehypoxanthine futalosine + 5'-Deoxyadenosine + L-Methionine (R08588, EC 1.21.98.1). Catalysed by cyclic dehypoxanthinyl futalosine synthase: mqnC (V4D31_08050).
6. Cyclic dehypoxanthine futalosine => 1,4-Dihydroxy-6-naphthoate. Cyclic dehypoxanthine futalosine <=> 1,4-Dihydroxy-6-naphthoate + Glycerone (R08589, EC 4.1.99.29). Catalysed by 5,8-dihydroxy-2-naphthoate synthase: V4D31_06815.

[Further reactions]
2-Methoxy-6-all-trans-polyprenyl-1,4-benzoquinol => 5-Methoxy-2-methyl-3-(all-trans-polyprenyl)benzene-1,4-diol. S-Adenosyl-L-methionine + 2-Methoxy-6-all-trans-polyprenyl-1,4-benzoquinol <=> S-Adenosyl-L-homocysteine + 5-Methoxy-2-methyl-3-(all-trans-polyprenyl)benzene-1,4-diol (R09737, EC 2.1.1.201). Catalysed by demethylmenaquinone methyltransferase / 2-methoxy-6-polyprenyl-1,4-benzoquinol methylase: ubiE (V4D31_00910).
Demethylmenaquinol => Menaquinol. Demethylmenaquinol + S-Adenosyl-L-methionine <=> Menaquinol + S-Adenosyl-L-homocysteine (R09736, EC 2.1.1.163). Catalysed by demethylmenaquinone methyltransferase / 2-methoxy-6-polyprenyl-1,4-benzoquinol methylase: ubiE.
2-Polyprenyl-6-methoxy-1,4-benzoquinone + S-Adenosyl-L-methionine <=> 2-Polyprenyl-3-methyl-6-methoxy-1,4-benzoquinone + S-Adenosyl-L-homocysteine (R08774). Catalysed by demethylmenaquinone methyltransferase / 2-methoxy-6-polyprenyl-1,4-benzoquinol methylase: ubiE.

This pathway is Ubiquinone and other terpenoid-quinone biosynthesis - Thermodesulfovibrio obliviosus.
KEGG pathway tob00130
Class: Metabolism > Metabolism of cofactors and vitamins
